Organism: Murinocardiopsis flavida. Proteins placed by automatic annotation (unreviewed entries).

Sub-pathway: L-kynurenine from L-tryptophan
Step 1 of 2: tryptophan 2,3-dioxygenase (EC 1.13.11.11). Genes: kynA (CLV63_11171, A0A2P8DGZ3)
  L-tryptophan + O2 = N-formyl-L-kynurenine [RHEA:24536]

Pathway: L-tryptophan degradation via kynurenine pathway (amino-acid degradation) in Murinocardiopsis flavida.
